Pyridoxal 5'-phosphate biosynthesis in Clostridium botulinum A str. Hall

Class: Cofactor biosynthesis. Proteins placed by automatic annotation (unreviewed entries).

Member: pyridoxal 5'-phosphate synthase (glutamine hydrolyzing) (EC 4.3.3.6). Genes: pyroA (CBO2800, A5I5N6)
  aldehydo-D-ribose 5-phosphate + D-glyceraldehyde 3-phosphate + L-glutamine = pyridoxal 5'-phosphate + L-glutamate + phosphate + 3 H2O + H(+) [RHEA:31507]
